Organism: Enterococcus pallens ATCC BAA-351. Proteins placed by automatic annotation (unreviewed entries).

Sub-pathway: AMP from ADP
Step 1 of 1: adenylate kinase (EC 2.7.4.3). Genes: adk (UAU_01433, R2SRQ3)
  AMP + ATP = 2 ADP [RHEA:12973]

Sub-pathway: AMP from adenine
Step 1 of 1: adenine phosphoribosyltransferase (EC 2.4.2.7). Genes: apt (UAU_04294, R2S6M0)
  AMP + diphosphate = 5-phospho-alpha-D-ribose 1-diphosphate + adenine [RHEA:16609]

Pathway: AMP biosynthesis via salvage pathway (purine metabolism) in Enterococcus pallens ATCC BAA-351.
